DUMP biosynthesis in Comamonas flocculans

Class: Pyrimidine metabolism. Proteins placed by automatic annotation (unreviewed entries).

Sub-pathway: dUMP from dCTP (dUTP route)
Step 1 of 2: dCTP deaminase (EC 3.5.4.13). Genes: dcd (FOZ74_12635, A0A5B8RYN2)
  dCTP + H2O + H(+) = dUTP + NH4(+) [RHEA:22680]
Step 2 of 2: dUTP diphosphatase (EC 3.6.1.23). Genes: dut (FOZ74_01395, A0A5B8RVI8)
  dUTP + H2O = dUMP + diphosphate + H(+) [RHEA:10248]
